Carbohydrate metabolism > starch metabolism > granule initiation > initiation factor (MRC/PII1)
Zea mays, MapMan bin assignment (MapMan store resource 537)

Identifier: 3.2.1.3
Parent bin: Carbohydrate metabolism > starch metabolism > granule initiation

Genes assigned to this bin (1):
- LOC103654861 (intracellular protein transport protein USO1)
